A KEGG organism pathway
Organism: Boleophthalmus pectinirostris (great blue-spotted mudskipper) (Eukaryotes > Animals > Fishes > other Teleostei)
Projected from a reference pathway through KEGG orthologs, so not all of it need apply to this organism.

[Reaction sequence 1]
(1) Propanoyl-CoA => (S)-Methylmalonyl-CoA. ATP + Propanoyl-CoA + HCO3- <=> ADP + Orthophosphate + (S)-Methylmalonyl-CoA (R01859, EC 6.4.1.3). Catalysed by propionyl-CoA carboxylase alpha subunit: pcca (110156837); propionyl-CoA carboxylase beta subunit: pccb (110154973).
(2) (S)-Methylmalonyl-CoA <=> (R)-Methylmalonyl-CoA. (R)-Methylmalonyl-CoA <=> (S)-Methylmalonyl-CoA (R02765, EC 5.1.99.1). Catalysed by methylmalonyl-CoA/ethylmalonyl-CoA epimerase: mcee (110173074).
(3) (R)-Methylmalonyl-CoA <=> Succinyl-CoA (R00833, EC 5.4.99.2). Catalysed by methylmalonyl-CoA mutase: mmut (110154497).

[Reaction sequence 2 (genes listed for only part of it)]
(1) Propanoyl-CoA <=> Propenoyl-CoA. Electron-transferring flavoprotein + Propanoyl-CoA <=> Reduced electron-transferring flavoprotein + Propenoyl-CoA (R04432, EC 1.3.8.1). Catalysed by butyryl-CoA dehydrogenase: acads (110166693). Alternatively: Propanoyl-CoA + Oxygen <=> Propenoyl-CoA + Hydrogen peroxide (R12356, EC 1.3.3.6). Catalysed by acyl-CoA oxidase: acox1 (110166142), acox3 (110170775), 110166186, 110156769.
(2) Propenoyl-CoA <=> 3-Hydroxypropionyl-CoA. 3-Hydroxypropionyl-CoA <=> Propenoyl-CoA + H2O (R03045, EC 4.2.1.17). Catalysed by enoyl-CoA hydratase: echs1 (110157192); enoyl-CoA hydratase / 3-hydroxyacyl-CoA dehydrogenase / 3,2-trans-enoyl-CoA isomerase: ehhadh (110166609); enoyl-CoA hydratase / long-chain 3-hydroxyacyl-CoA dehydrogenase: hadhaa (110175061), hadhab (110156324).
(3) 3-Hydroxypropionyl-CoA => 3-Hydroxypropanoate. 3-Hydroxypropanoate + CoA <=> 3-Hydroxypropionyl-CoA + H2O (R03158, EC 3.1.2.4). Catalysed by 3-hydroxyisobutyryl-CoA hydrolase: hibch (110167892).
(4) 3-Hydroxypropanoate <=> 3-Oxopropanoate. Reaction R01608. No gene is listed for this step.
(5) 3-Oxopropanoate => Acetyl-CoA. 3-Oxopropanoate + CoA + NAD+ <=> Acetyl-CoA + CO2 + NADH + H+ (R00705, EC 1.2.1.18, 1.2.1.27). Catalysed by malonate-semialdehyde dehydrogenase (acetylating) / methylmalonate-semialdehyde dehydrogenase: 110168266, aldh6a1 (110155523). Alternatively: 3-Oxopropanoate + CoA + NADP+ <=> Acetyl-CoA + CO2 + NADPH + H+ (R00706, EC 1.2.1.18). Catalysed by malonate-semialdehyde dehydrogenase (acetylating) / methylmalonate-semialdehyde dehydrogenase: 110168266, aldh6a1.

[Further reactions]
- Propanoyl-CoA <=> Propionyladenylate. Propionyladenylate + CoA <=> AMP + Propanoyl-CoA (R00926, EC 6.2.1.1, 6.2.1.17). Catalysed by acetyl-CoA synthetase: acss2 (110168055), acss2l (110174889), acss1 (110155503); propionyl-CoA synthetase: acss3 (110161484).
- Propionyladenylate <=> Propanoate. ATP + Propanoate <=> Diphosphate + Propionyladenylate (R01354, EC 6.2.1.1, 6.2.1.17). Catalysed by acetyl-CoA synthetase: acss2, acss2l, acss1; propionyl-CoA synthetase: acss3.
- Thiamin diphosphate + 2-Oxobutanoate => 2-(alpha-Hydroxypropyl)thiamine diphosphate. 2-Oxobutanoate + Thiamin diphosphate <=> 2-(alpha-Hydroxypropyl)thiamine diphosphate + CO2 (R10996, EC 1.2.4.4). Catalysed by 2-oxoisovalerate dehydrogenase E1 component subunit alpha: bckdha (110163607); 2-oxoisovalerate dehydrogenase E1 component subunit beta: bckdhb (110171699).
- 2-(alpha-Hydroxypropyl)thiamine diphosphate + Enzyme N6-(lipoyl)lysine <=> Enzyme N6-(S-propyldihydrolipoyl)lysine + Thiamin diphosphate (R10997, EC 1.2.4.4). Catalysed by 2-oxoisovalerate dehydrogenase E1 component subunit alpha: bckdha; 2-oxoisovalerate dehydrogenase E1 component subunit beta: bckdhb.
- Enzyme N6-(S-propyldihydrolipoyl)lysine => Enzyme N6-(dihydrolipoyl)lysine + Propanoyl-CoA. Propanoyl-CoA + Enzyme N6-(dihydrolipoyl)lysine <=> CoA + Enzyme N6-(S-propyldihydrolipoyl)lysine (R10998, EC 2.3.1.168). Catalysed by 2-oxoisovalerate dehydrogenase E2 component (dihydrolipoyl transacylase): dbt (110162771).
- Enzyme N6-(dihydrolipoyl)lysine => Enzyme N6-(lipoyl)lysine. Enzyme N6-(dihydrolipoyl)lysine + NAD+ <=> Enzyme N6-(lipoyl)lysine + NADH + H+ (R07618, EC 1.8.1.4). Catalysed by dihydrolipoyl dehydrogenase: dldh (110166816).
- beta-Alanine <=> 3-Oxopropanoate. beta-Alanine + 2-Oxoglutarate <=> 3-Oxopropanoate + L-Glutamate (R00908, EC 2.6.1.19). Catalysed by 4-aminobutyrate aminotransferase / (S)-3-amino-2-methylpropionate transaminase: abat (110161006).
- Acetyl-CoA => Malonyl-CoA. ATP + Acetyl-CoA + HCO3- <=> ADP + Orthophosphate + Malonyl-CoA (R00742, EC 6.4.1.2). Catalysed by acetyl-CoA carboxylase / biotin carboxylase 2: acacb (110156685); acetyl-CoA carboxylase / biotin carboxylase 1: acaca (110168168).
- Malonyl-CoA => Acetyl-CoA. Malonyl-CoA <=> Acetyl-CoA + CO2 (R00233, EC 4.1.1.9). Catalysed by malonyl-CoA decarboxylase: mlycd (110169372).
- (S)-Methylmalonyl-CoA => Propanoyl-CoA. (S)-Methylmalonyl-CoA <=> Propanoyl-CoA + CO2 (R00923, EC 4.1.1.-). Catalysed by ethylmalonyl-CoA/methylmalonyl-CoA decarboxylase: echdc1 (110171745).
- (S)-Methylmalonate semialdehyde => Propanoyl-CoA. (S)-Methylmalonate semialdehyde + CoA + NAD+ <=> Propanoyl-CoA + CO2 + NADH + H+ (R00935, EC 1.2.1.27). Catalysed by malonate-semialdehyde dehydrogenase (acetylating) / methylmalonate-semialdehyde dehydrogenase: 110168266, aldh6a1.
- Succinate <=> Succinyl-CoA. GTP + Succinate + CoA <=> GDP + Orthophosphate + Succinyl-CoA (R00432, EC 6.2.1.4). Catalysed by succinyl-CoA synthetase alpha subunit: suclg1 (110165388); succinyl-CoA synthetase beta subunit: suclg2 (110165785), sucla2 (110162932).
- 2-Hydroxybutanoic acid <=> 2-Oxobutanoate. 2-Hydroxybutanoic acid + NAD+ <=> 2-Oxobutanoate + NADH + H+ (R01000, EC 1.1.1.27). Catalysed by L-lactate dehydrogenase: 110172433, 110169317, ldha (110169633).

[Compounds on the reference map, across all species]
Acetyl-CoA; Succinate; Thiamin diphosphate; Malonyl-CoA; Succinyl-CoA; beta-Alanine; Propanoyl-CoA; 2-Oxobutanoate; Glycerone phosphate; Propanoate; (S)-Lactate; 3-Oxopropanoate; (S)-Lactaldehyde; Propanal; Acrylic acid; Methylglyoxal; Propane-1,2-diol; (S)-Methylmalonyl-CoA; Propynoate; Lactoyl-CoA; Propenoyl-CoA; 3-Hydroxypropanoate; (R)-Methylmalonyl-CoA; Methylmalonate; 2-Methylcitrate; beta-Alanyl-CoA; Propanoyl phosphate; (Z)-But-2-ene-1,2,3-tricarboxylate; (2S,3R)-3-Hydroxybutane-1,2,3-tricarboxylate; Hydroxyacetone; 3-Hydroxypropionyl-CoA; Propane-1-ol; Propionyladenylate; 2-Hydroxybutanoic acid; 3-Oxopropionyl-CoA; (S)-Methylmalonate semialdehyde; Enzyme N6-(lipoyl)lysine; Enzyme N6-(dihydrolipoyl)lysine; 2-(alpha-Hydroxypropyl)thiamine diphosphate; Enzyme N6-(S-propyldihydrolipoyl)lysine; 2-Methyl-trans-aconitate

Name of this pathway: Propanoate metabolism - Boleophthalmus pectinirostris (great blue-spotted mudskipper)
KEGG pathway bpec00640
Class: Metabolism > Carbohydrate metabolism

[Modules complete in this genome]
- Propanoyl-CoA metabolism, propanoyl-CoA => succinyl-CoA (M00741)

[Related pathways]
- Glycolysis / Gluconeogenesis; Citrate cycle (TCA cycle); Glycine, serine and threonine metabolism; Cysteine and methionine metabolism; Valine, leucine and isoleucine degradation; beta-Alanine metabolism; Pyruvate metabolism; Pantothenate and CoA biosynthesis
